Heme O biosynthesis in Nereida ignava

Class: Porphyrin-containing compound metabolism. Proteins placed by automatic annotation (unreviewed entries).

Sub-pathway: heme O from protoheme
Step 1 of 1: heme o synthase (EC 2.5.1.141). Genes: ctaB (NIG5292_02270, A0A0U1NP01)
  heme b + (2E,6E)-farnesyl diphosphate + H2O = Fe(II)-heme o + diphosphate [RHEA:28070]
